Acetyl-CoA biosynthesis in Streptomyces auratus AGR0001

Class: Metabolic intermediate biosynthesis. Proteins placed by automatic annotation (unreviewed entries).

Sub-pathway: acetyl-CoA from acetate
Step 1 of 2: acetate kinase (EC 2.7.2.1). Genes: ackA (SU9_024295, J2A086)
  acetate + ATP = acetyl phosphate + ADP [RHEA:11352]
Step 2 of 2: phosphate acetyltransferase (EC 2.3.1.8). Genes: pta (SU9_024300, J2K4X9)
  acetyl-CoA + phosphate = acetyl phosphate + CoA [RHEA:19521]
